Dimethylallyl diphosphate biosynthesis in Anopheles darlingi

Class: Isoprenoid biosynthesis. Proteins placed by automatic annotation (unreviewed entries).

Sub-pathway: dimethylallyl diphosphate from isopentenyl diphosphate
Step 1 of 1: isopentenyl-diphosphate Delta-isomerase (EC 5.3.3.2). Genes: ADAC005546 (W5JIS4)
  isopentenyl diphosphate = dimethylallyl diphosphate [RHEA:23284]
